L-leucine biosynthesis in Halomonas lysinitropha

Class: Amino-acid biosynthesis. Proteins placed by automatic annotation (unreviewed entries).

Sub-pathway: L-leucine from 3-methyl-2-oxobutanoate
Step 1 of 4: 2-isopropylmalate synthase (EC 2.3.3.13). Genes: leuA (HALO32_01437, A0A5K1I4P7)
  3-methyl-2-oxobutanoate + acetyl-CoA + H2O = (2S)-2-isopropylmalate + CoA + H(+) [RHEA:21524]
Step 2 of 4: 3-isopropylmalate dehydratase (EC 4.2.1.33). Genes: leuD (HALO32_02635, A0A5K1I4H8), leuC (HALO32_02634, A0A5K1I8M1)
  (2R,3S)-3-isopropylmalate = (2S)-2-isopropylmalate [RHEA:32287]
Step 3 of 4: 3-isopropylmalate dehydrogenase (EC 1.1.1.85). Genes: leuB (HALO32_02636, A0A5K1I5A5)
  (2R,3S)-3-isopropylmalate + NAD(+) = 4-methyl-2-oxopentanoate + CO2 + NADH [RHEA:32271]
Step 4 of 4: branched-chain-amino-acid transaminase (EC 2.6.1.42). Genes: ilvE_2 (HALO32_02529, A0A5K1I8E6)
  L-leucine + 2-oxoglutarate = 4-methyl-2-oxopentanoate + L-glutamate [RHEA:18321]
  L-valine + 2-oxoglutarate = 3-methyl-2-oxobutanoate + L-glutamate [RHEA:24813]
  L-isoleucine + 2-oxoglutarate = (S)-3-methyl-2-oxopentanoate + L-glutamate [RHEA:24801]
Step 4 of 4: branched-chain-amino-acid transaminase (EC 2.6.1.42). Genes: ilvE_1 (HALO32_00836, A0A5K1HZY4)
  L-isoleucine + 2-oxoglutarate = (S)-3-methyl-2-oxopentanoate + L-glutamate [RHEA:24801]
  L-valine + 2-oxoglutarate = 3-methyl-2-oxobutanoate + L-glutamate [RHEA:24813]
  L-leucine + 2-oxoglutarate = 4-methyl-2-oxopentanoate + L-glutamate [RHEA:18321]
